DNA damage response > nucleotide excision repair (NER) > multi-functional TFIIh complex > CAK kinase module > scaffolding subunit TFB3
Daucus carota, MapMan bin assignment (PLAZA 5.0)

Identifier: 14.6.3.1.1
Parent bin: DNA damage response > nucleotide excision repair (NER) > multi-functional TFIIh complex > CAK kinase module

Genes assigned to this bin (2):
- DCAR_014801
- DCAR_019992
